# Flagellar assembly - Paraburkholderia acidiphila
KEGG pathway pacp02040
Organism: Paraburkholderia acidiphila (Prokaryotes > Bacteria > Betaproteobacteria > Paraburkholderia)
Projected from a reference pathway through KEGG orthologs, so not all of it need apply to this organism.
Class: Cellular Processes > Cell motility

Genes:
  fliE (FAZ97_13635): flagellar hook-basal body complex protein FliE [K02408]
  fliF (FAZ97_13640): flagellar basal body M-ring protein FliF [K02409]
  fliG (FAZ97_13645): flagellar motor switch protein FliG [K02410]
  fliH (FAZ97_13650): flagellar assembly protein FliH [K02411]
  fliI (FAZ97_13655): flagellar protein export ATPase FliI [K02412; EC 7.4.2.8]
  fliJ (FAZ97_13660): flagella biosynthesis chaperone FliJ [K02413]
  FAZ97_13665: flagellar hook-length control protein FliK [K02414]
  fliL (FAZ97_13670): flagellar basal body-associated protein FliL [K02415]
  fliM (FAZ97_13675): flagellar motor switch protein FliM [K02416]
  fliN (FAZ97_13680): flagellar motor switch protein FliN [K02417]
  fliO (FAZ97_13685): flagellar biosynthetic protein FliO [K02418]
  fliP (FAZ97_13690): flagellar type III secretion system pore protein FliP [K02419]
  fliQ (FAZ97_13695): flagellar biosynthesis protein FliQ [K02420]
  fliR (FAZ97_13700): flagellar biosynthetic protein FliR [K02421]
  flhA (FAZ97_13815): flagellar biosynthesis protein FlhA [K02400]
  flhB (FAZ97_13820): flagellar type III secretion system protein FlhB [K02401]
  flgA (FAZ97_13765): flagellar basal body P-ring formation protein FlgA [K02386]
  flgB (FAZ97_13760): flagellar basal body rod protein FlgB [K02387]
  flgC (FAZ97_13755): flagellar basal body rod protein FlgC [K02388]
  FAZ97_13750: flagellar biosynthesis protein FlgD [K02389]
  FAZ97_13745: flagellar hook-basal body complex protein [K02390]
  flgF (FAZ97_13740): flagellar basal-body rod protein FlgF [K02391]
  flgG (FAZ97_13735): flagellar basal-body rod protein FlgG [K02392]
  flgH (FAZ97_13730): flagellar basal body L-ring protein FlgH [K02393]
  FAZ97_32345: flagellar basal body L-ring protein FlgH [K02393]
  flgI (FAZ97_13725): flagellar basal body P-ring protein FlgI [K02394]
  flgJ (FAZ97_13720): flagellar assembly peptidoglycan hydrolase FlgJ [K02395]
  flgK (FAZ97_13710): flagellar hook-associated protein FlgK [K02396]
  flgL (FAZ97_13705): flagellar hook-associated protein 3 [K02397]
  FAZ97_13950: flagellin [K02406]
  fliD (FAZ97_13955): flagellar filament capping protein FliD [K02407]
  fliD (FAZ97_15150): flagellar filament capping protein FliD [K02407]
  fliS (FAZ97_13630): flagellar export chaperone FliS [K02422]
  FAZ97_13625: flagellar protein FliT [K02423]
  FAZ97_13960: flagellar protein FliT [K02423]
  motA (FAZ97_13885): flagellar motor stator protein MotA [K02556]
  FAZ97_23905: flagellar motor protein [K02556]
  motA (FAZ97_34785): flagellar motor stator protein MotA [K02556]
  motB (FAZ97_13880): flagellar motor protein MotB [K02557]
  FAZ97_23910: OmpA family protein [K02557]
  motB (FAZ97_34780): flagellar motor protein MotB [K02557]
  flgM (FAZ97_13770): flagellar biosynthesis anti-sigma factor FlgM [K02398]
  FAZ97_13775: flagellar protein FlgN [K02399]
  FAZ97_08000: transporter substrate-binding domain-containing protein [K02424]
  FAZ97_25700: transporter substrate-binding domain-containing protein [K02424]
  rpoD (FAZ97_21915): RNA polymerase sigma factor RpoD [K03086]
  rpoD (FAZ97_33585): RNA polymerase sigma factor RpoD [K03086]
  rpoD (FAZ97_34115): RNA polymerase sigma factor RpoD [K03086]
  flhD (FAZ97_13895): flagellar transcriptional regulator FlhD [K02403]
  flhD (FAZ97_14605): flagellar transcriptional regulator FlhD [K02403]
  flhC (FAZ97_13890): flagellar transcriptional regulator FlhC [K02402]
  flhC (FAZ97_14600): flagellar transcriptional regulator FlhC [K02402]
  flhC (FAZ97_32385): flagellar transcriptional regulator FlhC [K02402]
  FAZ97_01540: RNA polymerase factor sigma-54 [K03092]
  FAZ97_20140: RNA polymerase factor sigma-54 [K03092]
  FAZ97_13790: FliA/WhiG family RNA polymerase sigma factor [K02405]
